UDP-alpha-D-glucuronate biosynthesis in Desulfonatronospira thiodismutans ASO3-1

Class: Nucleotide-sugar biosynthesis. Proteins placed by automatic annotation (unreviewed entries).

Sub-pathway: UDP-alpha-D-glucuronate from UDP-alpha-D-glucose
Step 1 of 1: UDP-glucose 6-dehydrogenase (EC 1.1.1.22). Genes: Dthio_PD2500 (D6SQT0)
  UDP-alpha-D-glucose + 2 NAD(+) + H2O = UDP-alpha-D-glucuronate + 2 NADH + 3 H(+) [RHEA:23596]
